One subsystem of Gut microbiome atlas model msp_0491, a genome-scale metabolic model of unclassified Clostridiales 4 (metagenomic species pangenome msp_0491): 15 reactions.
The model file names no subsystems; reactions are grouped by the subsystem or pathway that their identifiers have in BiGG, VMH, KEGG or MetaCyc, so a group may be only a fragment of its pathway.

1. L-Glutamate:NADP+ oxidoreductase (deaminating), EC 1.4.1.3, 1.4.1.4
   NADPH + NH3 + 2-Oxoglutarate + H+ => H2O + NADP + L-Glutamate  (cytosol)

2. L-Glutamate:ammonia ligase (ADP-forming), EC 6.3.1.2
   ATP + NH3 + L-Glutamate => ADP + Phosphate + L-Glutamine + H+  (cytosol)

3. L-Glutamate:NADP+ oxidoreductase (transaminating), EC 1.4.1.13
   NADPH + 2-Oxoglutarate + L-Glutamine + H+ => NADP + 2 L-Glutamate  (cytosol)

4. L-Glutamate 1-carboxy-lyase, EC 4.1.1.15, 4.1.1.19
   L-Glutamate + H+ => CO2 + GABA  (cytosol)

5. 4-Aminobutanoate:2-oxoglutarate aminotransferase, EC 2.6.1.19
   2-Oxoglutarate + GABA <=> L-Glutamate + 4-Oxobutanoate  (cytosol)

6. L-Aspartate:2-oxoglutarate aminotransferase, EC 2.6.1.1
   2-Oxoglutarate + L-Aspartate <=> L-Glutamate + Oxaloacetate  (cytosol)

7. L-1-Pyrroline-5-carboxylate:NAD+ oxidoreductase, EC 1.5.1.12
   NADH + L-Glutamate + H+ => 2 H2O + NAD + 1-Pyrroline-5-carboxylate  (cytosol)

8. L-1-Pyrroline-5-carboxylate:NAD+ oxidoreductase, EC 1.5.1.12
   NADPH + L-Glutamate + H+ => 2 H2O + NADP + 1-Pyrroline-5-carboxylate  (cytosol)

9. L-Glutamine amidohydrolase, EC 3.5.1.2, 3.5.1.38, 6.3.5.5
   H2O + L-Glutamine => NH3 + L-Glutamate  (cytosol)

10. L-Glutamine:D-fructose-6-phosphate aminotransferase (hexose, EC 2.6.1.16
   L-Glutamine + D-fructose-6-phosphate => L-Glutamate + D-Glucosamine phosphate  (cytosol)

11. L-Aspartic acid:oxygen oxidoreductase (deaminating), EC 1.4.3.2, 1.4.3.16
   H2O + O2 + L-Aspartate => NH3 + H2O2 + Oxaloacetate  (cytosol)

12. L-Aspartate:ammonia ligase (AMP-forming), EC 6.3.1.1
   ATP + NH3 + L-Aspartate => PPi + AMP + L-Asparagine  (cytosol)

13. L-Asparagine amidohydrolase, EC 3.5.1.1, 3.5.1.38
   H2O + L-Asparagine => NH3 + L-Aspartate  (cytosol)

14. L-Citrulline:L-aspartate ligase (AMP-forming), EC 6.3.4.5
   ATP + L-Aspartate + Citrulline <=> PPi + AMP + L-Argininosuccinate  (cytosol)

15. N-(L-Argininosuccinate) arginie-lyase, EC 4.3.2.1
   L-Argininosuccinate => L-Arginine + Fumarate  (cytosol)

Subsystem: Alanine, aspartate and glutamate metabolism